Alpha-ribazole biosynthesis in Rhodococcus rhodnii LMG 5362

Class: Nucleoside biosynthesis. Proteins placed by automatic annotation (unreviewed entries).

Sub-pathway: alpha-ribazole from 5,6-dimethylbenzimidazole
Step 1 of 2: nicotinate-nucleotide--dimethylbenzimidazole phosphoribosyltransferase (EC 2.4.2.21). Genes: cobT (Rrhod_0518, R7WS85)
  5,6-dimethylbenzimidazole + nicotinate beta-D-ribonucleotide = alpha-ribazole 5'-phosphate + nicotinate + H(+) [RHEA:11196]
